Sulfur relay system - Thermococcus gorgonarius
KEGG pathway tgg04122
Organism: Thermococcus gorgonarius (Prokaryotes > Archaea > Methanobacteriota > Thermococcus)
The steps and any description are KEGG's general ones. This genome's genes are matched to them by orthology.
Class: Genetic Information Processing > Folding, sorting and degradation

Interactions and regulation (reference wiring, genes placed by orthology)
  Key: -> activation, -| inhibition, => induced expression, =| repressed expression, --- binding, -+- dissociation, ..> indirect effect, -/- lost interaction, ... state change.
  A3K92_01150 [moaD]/A3K92_08460 [moaD]/A3K92_03545 [moaD] --- A3K92_08820 [moeB]
  A3K92_01150 [moaD]/A3K92_08460 [moaD]/A3K92_03545 [moaD] -> A3K92_08825 [MOCS2B]

Genes
  A3K92_08825: molybdenum cofactor biosynthesis protein MoaE [K03635; EC 2.8.1.12]
  A3K92_00295: cyclic pyranopterin phosphate synthase [K03639; EC 4.1.99.22]
  A3K92_01150: molybdopterin synthase sulfur carrier subunit [K03636]
  A3K92_08460: molybdopterin synthase sulfur carrier subunit [K03636]
  A3K92_03545: molybdopterin synthase sulfur carrier subunit [K03636]
  A3K92_08820: adenylyltransferase [K21029; EC 2.7.7.80]
  A3K92_03650: molybdenum cofactor biosynthesis protein MoaC [K03637; EC 4.6.1.17]
  A3K92_04315: molybdenum cofactor biosynthesis protein [K03638; EC 2.7.7.75]
  A3K92_03655: thiamine biosynthesis protein ThiI [K03151; EC 2.8.1.4]
  A3K92_03665: hypothetical protein [K03151; EC 2.8.1.4]
  A3K92_05740: thiamine biosynthesis protein ThiS [K03154]
  A3K92_05270: thiamine biosynthesis protein ThiS [K03154]
